Valine, leucine and isoleucine biosynthesis in Photobacterium phosphoreum
Subsystem of Photobacterium_phosphoreum_A38_bc82__testmultiplegenomes.RAST.fbamodel (TheMEMOLab/SalmonMicrobialGenomeAtlas_SMGA), a genome-scale metabolic model of Photobacterium phosphoreum. It holds 11 reactions and 18 genes.
The model file names no subsystems; reactions are grouped by the subsystem or pathway that their identifiers have in BiGG, VMH, KEGG or MetaCyc, so a group may be only a fragment of its pathway.

1. 2 3 Dihydroxy 3 methylpentanoate NADP plus oxidoreductase isomerizing (rxn03435_c0), EC 1.1.1.86
   NADP + 2,3-Dihydroxy-3-methylvalerate ⇌ NADPH + H+ + (R)-3-Hydroxy-3-methyl-2-oxopentanoate  (cytosol_0)
   Genes: Photobacterium_phosphoreum_A38_bc82__testmultiplegenomes.RAST.CDS.2456 or Photobacterium_phosphoreum_A38_bc82__testmultiplegenomes.RAST.CDS.2457

2. L-Valine:pyruvate aminotransferase (rxn00904_c0), EC 2.6.1.66
   Pyruvate + L-Valine ⇌ L-Alanine + 3-Methyl-2-oxobutanoate  (cytosol_0)
   Genes: Photobacterium_phosphoreum_A38_bc82__testmultiplegenomes.RAST.CDS.2438 or Photobacterium_phosphoreum_A38_bc82__testmultiplegenomes.RAST.CDS.2439

3. acetyl CoA 3 methyl 2 oxobutanoate C acetyltransferase thioester hydrolysing carboxymethyl forming (rxn00902_c0), EC 2.3.3.13, 4.1.3.12
   H2O + Acetyl-CoA + 3-Methyl-2-oxobutanoate → CoA + H+ + 2-Isopropylmalate  (cytosol_0)
   Genes: Photobacterium_phosphoreum_A38_bc82__testmultiplegenomes.RAST.CDS.2052

4. 2-Isopropylmalate hydro-lyase (rxn02789_c0), EC 4.2.1.33
   2-Isopropylmalate ⇌ H2O + 2-Isopropylmaleate  (cytosol_0)
   Genes: (Photobacterium_phosphoreum_A38_bc82__testmultiplegenomes.RAST.CDS.2057 or Photobacterium_phosphoreum_A38_bc82__testmultiplegenomes.RAST.CDS.2056) or ((Photobacterium_phosphoreum_A38_bc82__testmultiplegenomes.RAST.CDS.2054 or Photobacterium_phosphoreum_A38_bc82__testmultiplegenomes.RAST.CDS.2055) and (Photobacterium_phosphoreum_A38_bc82__testmultiplegenomes.RAST.CDS.2057 or Photobacterium_phosphoreum_A38_bc82__testmultiplegenomes.RAST.CDS.2056)) or (Photobacterium_phosphoreum_A38_bc82__testmultiplegenomes.RAST.CDS.2054 or Photobacterium_phosphoreum_A38_bc82__testmultiplegenomes.RAST.CDS.2055)

5. 3-Isopropylmalate hydro-lyase (rxn02811_c0), EC 4.2.1.33
   3-Isopropylmalate ⇌ H2O + 2-Isopropylmaleate  (cytosol_0)
   Genes: (Photobacterium_phosphoreum_A38_bc82__testmultiplegenomes.RAST.CDS.2056 or Photobacterium_phosphoreum_A38_bc82__testmultiplegenomes.RAST.CDS.2057) or ((Photobacterium_phosphoreum_A38_bc82__testmultiplegenomes.RAST.CDS.2055 or Photobacterium_phosphoreum_A38_bc82__testmultiplegenomes.RAST.CDS.2054) and (Photobacterium_phosphoreum_A38_bc82__testmultiplegenomes.RAST.CDS.2057 or Photobacterium_phosphoreum_A38_bc82__testmultiplegenomes.RAST.CDS.2056)) or (Photobacterium_phosphoreum_A38_bc82__testmultiplegenomes.RAST.CDS.2054 or Photobacterium_phosphoreum_A38_bc82__testmultiplegenomes.RAST.CDS.2055)

6. 3-Isopropylmalate:NAD+ oxidoreductase (rxn03062_c0), EC 1.1.1.85
   NAD + 3-Isopropylmalate ⇌ NADH + H+ + 2-isopropyl-3-oxosuccinate  (cytosol_0)
   Genes: Photobacterium_phosphoreum_A38_bc82__testmultiplegenomes.RAST.CDS.2053

7. 2-Oxo-4-methyl-3-carboxypentanoate decarboxylation (rxn01208_c0)
   H+ + 2-isopropyl-3-oxosuccinate → CO2 + 4MOP  (cytosol_0)
   Genes: unknown gene

8. 2 3 Dihydroxy 3 methylpentanoate hydro lyase (rxn03437_c0), EC 4.2.1.9
   2,3-Dihydroxy-3-methylvalerate → H2O + 3MOP  (cytosol_0)
   Genes: Photobacterium_phosphoreum_A38_bc82__testmultiplegenomes.RAST.CDS.2389 or Photobacterium_phosphoreum_A38_bc82__testmultiplegenomes.RAST.CDS.2388 or Photobacterium_phosphoreum_A38_bc82__testmultiplegenomes.RAST.CDS.2390

9. 2R 3S 3 methylmalate NAD plus oxidoreductase (rxn00735_c0), EC 1.1.1.85
   NADH + CO2 + 2-Oxobutyrate ⇌ NAD + D-erythro-3-Methylmalate  (cytosol_0)
   Genes: Photobacterium_phosphoreum_A38_bc82__testmultiplegenomes.RAST.CDS.2053

10. 2 3 Dihydroxy 3 methylbutanoate NADP plus oxidoreductase isomerizing (rxn03068_c0), EC 1.1.1.86
   NADP + 2,3-Dihydroxy-isovalerate ⇌ NADPH + H+ + 2-Oxo-3-hydroxyisovalerate  (cytosol_0)
   Genes: Photobacterium_phosphoreum_A38_bc82__testmultiplegenomes.RAST.CDS.2456 or Photobacterium_phosphoreum_A38_bc82__testmultiplegenomes.RAST.CDS.2457

11. pyruvate 2 oxobutanoate acetaldehydetransferase decarboxylating (rxn08043_c0), EC 2.2.1.6
   Pyruvate + H+ + 2-Oxobutyrate → CO2 + 2-Aceto-2-hydroxybutanoate  (cytosol_0)
   Genes: Photobacterium_phosphoreum_A38_bc82__testmultiplegenomes.RAST.CDS.356 or (Photobacterium_phosphoreum_A38_bc82__testmultiplegenomes.RAST.CDS.2385 or Photobacterium_phosphoreum_A38_bc82__testmultiplegenomes.RAST.CDS.2047) or (Photobacterium_phosphoreum_A38_bc82__testmultiplegenomes.RAST.CDS.2386 or Photobacterium_phosphoreum_A38_bc82__testmultiplegenomes.RAST.CDS.2046)

Genes: Photobacterium_phosphoreum_A38_bc82__testmultiplegenomes.RAST.CDS.2052, Photobacterium_phosphoreum_A38_bc82__testmultiplegenomes.RAST.CDS.2456, Photobacterium_phosphoreum_A38_bc82__testmultiplegenomes.RAST.CDS.2457, Photobacterium_phosphoreum_A38_bc82__testmultiplegenomes.RAST.CDS.2438, Photobacterium_phosphoreum_A38_bc82__testmultiplegenomes.RAST.CDS.2439, Photobacterium_phosphoreum_A38_bc82__testmultiplegenomes.RAST.CDS.2056, Photobacterium_phosphoreum_A38_bc82__testmultiplegenomes.RAST.CDS.2057, Photobacterium_phosphoreum_A38_bc82__testmultiplegenomes.RAST.CDS.2055, Photobacterium_phosphoreum_A38_bc82__testmultiplegenomes.RAST.CDS.2054, Photobacterium_phosphoreum_A38_bc82__testmultiplegenomes.RAST.CDS.2053, Photobacterium_phosphoreum_A38_bc82__testmultiplegenomes.RAST.CDS.2389, Photobacterium_phosphoreum_A38_bc82__testmultiplegenomes.RAST.CDS.2388, Photobacterium_phosphoreum_A38_bc82__testmultiplegenomes.RAST.CDS.2390, Photobacterium_phosphoreum_A38_bc82__testmultiplegenomes.RAST.CDS.356, Photobacterium_phosphoreum_A38_bc82__testmultiplegenomes.RAST.CDS.2385, Photobacterium_phosphoreum_A38_bc82__testmultiplegenomes.RAST.CDS.2047, Photobacterium_phosphoreum_A38_bc82__testmultiplegenomes.RAST.CDS.2386, Photobacterium_phosphoreum_A38_bc82__testmultiplegenomes.RAST.CDS.2046